DUMP biosynthesis in Litoreibacter meonggei

Class: Pyrimidine metabolism. Proteins placed by automatic annotation (unreviewed entries).

Sub-pathway: dUMP from dCTP (dUTP route)
Step 2 of 2: dUTP diphosphatase (EC 3.6.1.23). Genes: dut (BCF46_1574, A0A497X1E5)
  dUTP + H2O = dUMP + diphosphate + H(+) [RHEA:10248]
